Organism: Chlamydomonas reinhardtii
Source: MapMan bin assignment (PLAZA 5.0)

TREX/THO trafficking complex (9):
CHLRE_03g182350v5, CHLRE_12g559850v5, CHLRE_10g462250v5, CHLRE_12g507700v5, CHLRE_17g719000v5, CHLRE_03g180200v5, CHLRE_17g705550v5, CHLRE_03g176100v5, CHLRE_16g695300v5

TREX-2 trafficking complex (6):
CHLRE_02g095093v5, CHLRE_02g143600v5, CHLRE_02g110400v5, CHLRE_11g468450v5, CHLRE_06g263750v5, CHLRE_06g258100v5

Remodeling (3):
- CHLRE_06g300900v5 (uncharacterized protein)
- CHLRE_06g306850v5 (uncharacterized protein)
- CHLRE_07g313500v5 (uncharacterized protein)

MapMan bin: RNA processing > messenger ribonucleoparticle (mRNP) export
Identifier: 16.10
Parent bin: RNA processing
Child terms with annotated genes: RNA processing > messenger ribonucleoparticle (mRNP) export > TREX/THO mRNP trafficking complex (9); RNA processing > messenger ribonucleoparticle (mRNP) export > TREX-2 mRNP trafficking complex (6); RNA processing > messenger ribonucleoparticle (mRNP) export > mRNP remodeling (3)
